Organism: Nocardia colli. Proteins placed by automatic annotation (unreviewed entries).

Sub-pathway: glycine from L-serine
Step 1 of 1: glycine hydroxymethyltransferase (EC 2.1.2.1). Genes: glyA (F3087_13390, A0A5N0EJ05), glyA (F3087_08685, A0A5N0EL98)
  (6R)-5,10-methylene-5,6,7,8-tetrahydrofolate + glycine + H2O = (6S)-5,6,7,8-tetrahydrofolate + L-serine [RHEA:15481]

Pathway: glycine biosynthesis (amino-acid biosynthesis) in Nocardia colli.
